Pathway: Citrate cycle (TCA cycle) - Myxococcus faecalis
KEGG pathway mfae00020
Organism: Myxococcus faecalis (Prokaryotes > Bacteria > Myxococcota > Myxococcus)
The steps and any description are KEGG's general ones. This genome's genes are matched to them by orthology.
Only part of this genome's gene assignments is listed here.
Class: Metabolism > Carbohydrate metabolism

Citrate cycle, second carbon oxidation, 2-oxoglutarate => oxaloacetate (module M00011, complete in this genome)
1) 2-Oxoglutarate + Enzyme N6-(lipoyl)lysine => [Dihydrolipoyllysine-residue succinyltransferase] S-succinyldihydrolipoyllysine. Reaction R00621 then R03316 or R01700.
2) [Dihydrolipoyllysine-residue succinyltransferase] S-succinyldihydrolipoyllysine <=> Succinyl-CoA + Enzyme N6-(dihydrolipoyl)lysine. Succinyl-CoA + Enzyme N6-(dihydrolipoyl)lysine <=> CoA + [Dihydrolipoyllysine-residue succinyltransferase] S-succinyldihydrolipoyllysine (R02570, EC 2.3.1.61). Catalysed by 2-oxoglutarate dehydrogenase E2 component (dihydrolipoamide succinyltransferase): odhB (VZP55_19220).
3) Enzyme N6-(dihydrolipoyl)lysine <=> Enzyme N6-(lipoyl)lysine. Enzyme N6-(dihydrolipoyl)lysine + NAD+ <=> Enzyme N6-(lipoyl)lysine + NADH + H+ (R07618, EC 1.8.1.4). Catalysed by dihydrolipoyl dehydrogenase: lpdA (VZP55_28700).
4) Succinyl-CoA <=> Succinate. ATP + Succinate + CoA <=> ADP + Orthophosphate + Succinyl-CoA (R00405, EC 6.2.1.5). Catalysed by succinyl-CoA synthetase alpha subunit: sucD (VZP55_30845); succinyl-CoA synthetase beta subunit: sucC (VZP55_30840).
5) Succinate <=> Fumarate. Quinone + Succinate <=> Hydroquinone + Fumarate (R02164, EC 1.3.5.1). Catalysed by succinate dehydrogenase flavoprotein subunit: sdhA (VZP55_30830); succinate dehydrogenase iron-sulfur subunit: sdhB (VZP55_30835); succinate dehydrogenase cytochrome b subunit: VZP55_04820.
6) Fumarate <=> (S)-Malate. (S)-Malate <=> Fumarate + H2O (R01082, EC 4.2.1.2). Catalysed by fumarate hydratase, class II: fumC (VZP55_17120).
7) (S)-Malate <=> Oxaloacetate. (S)-Malate + NAD+ <=> Oxaloacetate + NADH + H+ (R00342, EC 1.1.1.37). Catalysed by malate dehydrogenase: mdh (VZP55_30825).

Citrate cycle, first carbon oxidation, oxaloacetate => 2-oxoglutarate (module M00010, complete in this genome)
1) Oxaloacetate + Acetyl-CoA <=> Citrate. Citrate + CoA <=> Acetyl-CoA + H2O + Oxaloacetate (R00351, EC 2.3.3.1). Catalysed by citrate synthase: VZP55_30720.
2) Citrate <=> Isocitrate. Citrate <=> cis-Aconitate + H2O (R01325, EC 4.2.1.3). Catalysed by aconitate hydratase A / 2-methylisocitrate dehydratase: acnA (VZP55_03415). Then: Isocitrate <=> cis-Aconitate + H2O (R01900, EC 4.2.1.3). Catalysed by aconitate hydratase A / 2-methylisocitrate dehydratase: acnA. Alternatively: Citrate <=> Isocitrate (R01324, EC 4.2.1.3). Catalysed by aconitate hydratase A / 2-methylisocitrate dehydratase: acnA.
3) Isocitrate => 2-Oxoglutarate. Isocitrate + NADP+ <=> Oxalosuccinate + NADPH + H+ (R01899, EC 1.1.1.42). Catalysed by isocitrate dehydrogenase: icd (VZP55_30820). Then: Oxalosuccinate <=> 2-Oxoglutarate + CO2 (R00268, EC 1.1.1.42). Catalysed by isocitrate dehydrogenase: icd. Alternatively: Isocitrate + NADP+ <=> 2-Oxoglutarate + CO2 + NADPH + H+ (R00267, EC 1.1.1.42). Catalysed by isocitrate dehydrogenase: icd.

Further reactions
* Pyruvate + Thiamin diphosphate => 2-(alpha-Hydroxyethyl)thiamine diphosphate. Pyruvate + Thiamin diphosphate <=> 2-(alpha-Hydroxyethyl)thiamine diphosphate + CO2 (R00014, EC 1.2.4.1). Catalysed by pyruvate dehydrogenase E1 component subunit alpha: pdhA (VZP55_37610).
* 2-(alpha-Hydroxyethyl)thiamine diphosphate + Enzyme N6-(lipoyl)lysine <=> [Dihydrolipoyllysine-residue acetyltransferase] S-acetyldihydrolipoyllysine + Thiamin diphosphate (R03270, EC 1.2.4.1). Catalysed by pyruvate dehydrogenase E1 component subunit alpha: pdhA.

Modules complete in this genome
* Citrate cycle, first carbon oxidation, oxaloacetate => 2-oxoglutarate (M00010)
* Citrate cycle, second carbon oxidation, 2-oxoglutarate => oxaloacetate (M00011)
